photorespiration

Organism: Zea mays B73
Source: MaizeGDB_E2P2_B73 E2P2 pathway table (computationally predicted pathway/genome database)

Identifier: PWY-181
Synonyms: C2 photorespiratory carbon oxidation cycle; PCO cycle
Pathway class: Photosynthesis
Linked pathways: glycolate -> glycolate and glyoxylate degradation II; hydrogen peroxide -> superoxide radicals degradation; 3-phospho-D-glycerate -> Calvin-Benson-Bassham cycle; D-ribulose-1,5-bisphosphate -> Calvin-Benson-Bassham cycle
Evidence in the reference record: computational

Summary (from the reference record of this pathway):
General Information: Rubisco (ribulose bisphosphate carboxylase/oxygenase) is a bifunctional enzyme that catalyzes both the carboxylation and oxygenation of D-ribulose-1,5-bisphosphate (RuBP). The carboxylation process is generally known as CO2 fixation (Calvin-Benson-Bassham cycle) whereas the oxygenation process is known as photorespiration (this pathway). Oxygenation of RuBP leads to the production of one molecule of 3-phospho-D-glycerate and one of 2-phosphoglycolate. The two substrates (O2 and CO2) are competitive with regard to rubisco, so that an increase in CO2 concentration inhibits oxygenation and vice versa. Another important factor influencing the rate of oxygenation is temperature. Photorespiration is enhanced by high temperature. The reasons for this are twofold: (i) as temperatures increase the solubility of CO2 diminishes more rapidly than that of O2 and (ii) the specificity factor (Ω) of Rubisco (which represents a measure of the relative specificity of CO2 with O2) decreases with increasing temperatures between 7°C and 35°C. Under conditions of low CO2 and high O2 concentrations, RuBP is oxidized to 3-phosphoglycerate and 2-phosphoglycolate. The latter cannot be used in the Calvin-Benson-Bassham cycle and, instead, is salvaged in the photorespiration pathway. This salvage pathway involves three types of organelles: chloroplasts, peroxisomes and mitochondria. The main features of this pathway include: (i) the conversion of two-carbon molecule, 2-phosphoglycolate, into glycine; (ii) the decarboxylation of two glycines, which generates serine, CO2 and NH3; and (iii) the conversion of the three-carbon serine into 3-phosphoglycerate, which re-enters the CO2 fixation Calvin-Benson-Bassham cycle. The first step of the pathway involves the dephosphorylation of 2-phosphoglycolate, which not only recycles Pi within the chloroplast but also prevents accumulation of 2-phosphoglycolate, a potent inhibitor of triose-P isomerase (EC 5.3.1.1). In its dephosphorylated form glycolate is exported to the cytoplasm where it is oxidized in the peroxisomes to glyoxylate. The hydrogen peroxide generated during this step is detoxified by catalases (see superoxide radicals degradation; [PMID 15012254]) in the peroxisome. Glyoxylate is then converted into glycine by two different enzymes: serine:glyoxylate aminotransferase (EC 2.6.1.45) and glutamate:glyoxylate aminotransferase (EC 2.6.1.4). The actual desired outcome is the conversion of glyoxylate into hydroxypyruvate, which is the other products of serine:glyoxylate aminotransferase (glyoxylate + L-serine ↔ hydroxypyruvate + glycine). Glycine is in fact converted into serine in the mitochondrion by glycine decarboxylase where it is extremely abundant. Glycine decarboxylase has four different subunit (P, H, T and L), which catalyze the transfer of a methylene group from glycine to tetrahydropteroyl mono-L-glutamate with the concomitant release of NH3 and CO2, and production of NADH. [Note: NH3, which is an extremely valuable resource, is efficiently refixed by glutamine synthetase (EC 6.3.1.2) in the chloroplast. Moreover, the release of CO2 during the formation of serine decreases the overall efficiency of photosynthesis.] The methylene group is then transferred to another glycine molecule to form serine by a serine hydroxylmetyltransferase (EC 2.1.2.1). Back in the peroxisome, serine is used to convert glyoxylate into hydroxypyruvate via serine:glyoxylate aminotransferase (EC 2.6.1.45) as mentioned above. The last of the peroxisome steps consists in the reduction of hydroxypyruvate into D-glycerate by an NADH-dependent hydroxypyruvate reductase. Glycerate is then redirected to the chloroplast where it is phosphorylated to 3-phospho-D-glycerate and reenters the Calvin cycle. The outcome of photorespiration is loss of CO2 and energy in photosynthetic cells. The biological function of photorespiration is not clear. One possibility is that photorespiration is necessary under conditions of high light intensity and low CO2 concentration (i.e. when stomata is closed under water stress) to dissipate excess ATP and reducing power from the photosynthesis light reactions, thus to prevent damage to the photosynthetic apparatus.

Steps:
1. D-ribulose-1,5-bisphosphate + dioxygen => 2-phosphoglycolate + 3-phospho-D-glycerate + 2 H+ (EC 1.13.11; RXN-961)
   no enzyme is linked to this step in the database
2. H2O + 2-phosphoglycolate => glycolate + phosphate (EC 3.1.3.18; GPH-RXN)
   enzyme: phosphoglycolate phosphatase, encoded by Zm00001eb064870, Zm00001eb414970, Zm00001eb425540
3. glycolate + dioxygen => glyoxylate + hydrogen peroxide (EC 1.1.3.15; RXN-969)
   enzyme: (S)-2-hydroxy-acid oxidase, encoded by Zm00001eb070270, Zm00001eb070280, Zm00001eb109300, Zm00001eb117230, Zm00001eb300130, Zm00001eb409600, Zm00001eb413830
4. glycine + hydroxypyruvate <=> glyoxylate + L-serine (EC 2.6.1.45; SERINE-GLYOXYLATE-AMINOTRANSFERASE-RXN)
   enzyme: serine--glyoxylate transaminase, encoded by Zm00001eb034260, Zm00001eb034320, Zm00001eb034570
5. H+ + hydroxypyruvate + NADH <=> D-glycerate + NAD+ (EC 1.1.1.29; GLYCERATE-DEHYDROGENASE-RXN)
   no enzyme is linked to this step in the database
6. D-glycerate + ATP => H+ + 3-phospho-D-glycerate + ADP (EC 2.7.1.31; GLY3KIN-RXN)
   enzyme: glycerate 3-kinase, encoded by Zm00001eb156570, Zm00001eb267390
7. glycine + a tetrahydrofolate + NAD+ => a 5,10-methylenetetrahydrofolate + ammonium + CO2 + NADH (EC 1.4.1.27; GCVMULTI-RXN)
   no enzyme is linked to this step in the database
   follows step 4
8. L-glutamate + glyoxylate <=> 2-oxoglutarate + glycine (EC 2.6.1.4; GLYCINE-AMINOTRANSFERASE-RXN)
   enzyme: glycine transaminase, encoded by Zm00001eb034260, Zm00001eb118240, Zm00001eb134940, Zm00001eb298440
   follows step 3
9. glycine + a 5,10-methylenetetrahydrofolate + H2O <=> L-serine + a tetrahydrofolate (EC 2.1.2.1; GLYOHMETRANS-RXN)
   enzyme: glycine hydroxymethyltransferase, encoded by Zm00001eb030210, Zm00001eb056550, Zm00001eb093230, Zm00001eb146170, Zm00001eb170020, Zm00001eb345190, Zm00001eb366470
   follows step 7

Genes (25): Zm00001eb064870, Zm00001eb414970, Zm00001eb425540, Zm00001eb070270, Zm00001eb070280, Zm00001eb109300, Zm00001eb117230, Zm00001eb300130, Zm00001eb409600, Zm00001eb413830, Zm00001eb034260, Zm00001eb034320, Zm00001eb034570, Zm00001eb156570, Zm00001eb267390, Zm00001eb118240, Zm00001eb134940, Zm00001eb298440, Zm00001eb030210, Zm00001eb056550, Zm00001eb093230, Zm00001eb146170, Zm00001eb170020, Zm00001eb345190, Zm00001eb366470
